Organism: Shuttleworthella satelles DSM 14600. Proteins placed by automatic annotation (unreviewed entries).

Sub-pathway: XMP from IMP
Step 1 of 1: IMP dehydrogenase (EC 1.1.1.205). Genes: guaB (GCWU000342_00466, C4G916)
  IMP + NAD(+) + H2O = XMP + NADH + H(+) [RHEA:11708]

Pathway: XMP biosynthesis via de novo pathway (purine metabolism) in Shuttleworthella satelles DSM 14600.
